Lysine biosynthesis in unclassified Lachnoclostridium (metagenomic species pangenome msp_0750)
Subsystem of Gut microbiome atlas model msp_0750, a genome-scale metabolic model of unclassified Lachnoclostridium (metagenomic species pangenome msp_0750). It holds 14 reactions.
The model file names no subsystems; reactions are grouped by the subsystem or pathway that their identifiers have in BiGG, VMH, KEGG or MetaCyc, so a group may be only a fragment of its pathway.

- 2-Oxoglutarate + L-2-Aminoadipate <=> L-Glutamate + 2-Oxoadipate in the cytosol. L-2-Aminoadipate:2-oxoglutarate aminotransferase (EC 2.6.1.39), no gene assigned.
- 2-Oxoglutarate + N-acetyl-LL-2,6-diaminopimelate <=> L-Glutamate + L-2-Acetamido-6-oxopimelate in the cytosol. Acetyl-L,L-diaminopimelate aminotransferase (EC 2.6.1.-), no gene assigned.
- 2-Oxoglutarate + N-Succinyl-L-2,6-diaminopimelate <=> L-Glutamate + N-Succinyl-L-2-amino-6-oxopimelate in the cytosol. N-Succinyl-L-2,6-diaminoheptanedioate:2-ocoglytarate (EC 2.6.1.17), no gene assigned.
- H2O + Acetyl-CoA + tetrahydrodipicolinate <=> CoA + L-2-Acetamido-6-oxopimelate in the cytosol. Acetyl-CoA:L-2,3,4,5-tetrahydrodipicolinate N2-acetyltransferase (EC 2.3.1.89), no gene assigned.
- H2O + N-acetyl-LL-2,6-diaminopimelate => Acetate + LL-2,6-Diaminopimelate in the cytosol. N6-Acetyl-LL-2,6-diaminoheptanedioate amidohydrolase (EC 3.5.1.47), no gene assigned.
- H2O + N-Succinyl-L-2,6-diaminopimelate <=> Succinate + LL-2,6-Diaminopimelate in the cytosol. N-Succinyl-LL-2,6-diaminoheptanedioate amidohydrolase (EC 3.5.1.18), no gene assigned.
- LL-2,6-Diaminopimelate <=> meso-2,6-Diaminopimelate in the cytosol. LL-2,6-Diaminoheptanedioate 2-epimerase (EC 5.1.1.7), no gene assigned.
- H+ + meso-2,6-Diaminopimelate => CO2 + L-Lysine in the cytosol. meso-2,6-Diaminoheptanedioate carboxy-lyase (EC 4.1.1.20), no gene assigned.
- H2O + NADP + meso-2,6-Diaminopimelate <=> NADPH + NH3 + H+ + L-2-Amino-6-oxopimelate in the cytosol. meso-2,6-diaminoheptanedioate:NADP+ oxidoreductase (deaminating) (EC 1.4.1.16), no gene assigned.
- ATP + meso-2,6-Diaminopimelate + UDP-N-acetylmuramoyl-L-alanyl-D-glutamate => ADP + Phosphate + H+ + UDP-N-acetylmuramoyl-L-alanyl-D-gamma-glutamyl-meso-2-6-diaminopimelate in the cytosol. UDP-N-acetylmuramoyl-L-alanyl-D-glutamate:meso-2,6- (EC 6.3.2.13), no gene assigned.
- ATP + Ala-Ala + UDP-N-acetylmuramoyl-L-alanyl-D-gamma-glutamyl-meso-2-6-diaminopimelate => ADP + Phosphate + H+ + UDP-N-acetylmuramoyl-L-alanyl-D-glutamyl-6-carboxy-L-lysyl-D-alanyl- D-alanine in the cytosol. UDP-N-acetylmuramoyl-L-alanyl-D-glutamyl-meso-2,6- (EC 6.3.2.10, 6.3.2.15), no gene assigned.
- 2-Oxoglutarate + LL-2,6-Diaminopimelate => H2O + L-Glutamate + H+ + tetrahydrodipicolinate in the cytosol. LL-2,6-diaminoheptanedioate:2-oxoglutarate aminotransferase (EC 2.6.1.83), no gene assigned.
- NAD + tetrahydrodipicolinate <=> NADH + H+ + Dihydrodipicolinate in the cytosol. 2,3,4,5-Tetrahydrodipicolinate:NAD+ oxidoreductase (EC 1.3.1.26), no gene assigned.
- NADP + tetrahydrodipicolinate <=> NADPH + H+ + Dihydrodipicolinate in the cytosol. 2,3,4,5-Tetrahydrodipicolinate:NADP+ oxidoreductase (EC 1.3.1.26), no gene assigned.